Oxidative Phosphorylation in Crenothrix polyspora
Subsystem of EMBL GEMs Crenothrix polyspora, a genome-scale metabolic model of Crenothrix polyspora. It holds 18 reactions and 31 genes.
The model file names no subsystems; reactions are grouped by the subsystem or pathway that their identifiers have in BiGG, VMH, KEGG or MetaCyc, so a group may be only a fragment of its pathway.

1. ATP synthase (four protons for one ATP) (periplasm) (ATPS4rpp), EC 3.6.3.14
   ADP [cytosol] + Phosphate [cytosol] + 4 H+ [periplasm] → ATP [cytosol] + 3 H+ [cytosol] + H2O [cytosol]
   Genes: WP_087142453.1 and WP_087142454.1 and WP_087142455.1 and WP_087142456.1 and WP_087142457.1 and WP_087142458.1 and WP_087142459.1 and WP_087142460.1

2. Calcium transport via ABC system (CA2abc), EC 3.6.3.8
   ATP [cytosol] + H2O [cytosol] + Calcium [extracellular space] → ADP [cytosol] + Calcium [cytosol] + H+ [cytosol] + Phosphate [cytosol]
   Genes: WP_087142760.1

3. Cytochrome oxidase bd (ubiquinol-8: 2 protons) (CYTBD)
   2 H+ [cytosol] + 0.5 O2 [cytosol] + Ubiquinol-8 [cytosol] → H2O [cytosol] + Ubiquinone-8 [cytosol] + 2 H+ [extracellular space]
   Genes: WP_087143049.1 and WP_087143050.1

4. Cytochrome oxidase bd (ubiquinol-8: 2 protons) (periplasm) (CYTBDpp)
   2 H+ [cytosol] + 0.5 O2 [cytosol] + Ubiquinol-8 [cytosol] → H2O [cytosol] + Ubiquinone-8 [cytosol] + 2 H+ [periplasm]
   Genes: WP_087143049.1 and WP_087143050.1

5. Dimethyl sulfoxide reductase (Demethylmenaquinol 8) (DMSOR2e)
   2-Demethylmenaquinol 8 [cytosol] + Dimethyl sulfoxide [extracellular space] → 2-Demethylmenaquinone 8 [cytosol] + Dimethyl sulfide [extracellular space] + H2O [extracellular space]

6. NADH dehydrogenase (ubiquinone-8 ) (NADH5)
   H+ + NADH + Ubiquinone-8 → NAD+ + Ubiquinol-8  (cytosol)
   Genes: WP_087144474.1

7. NADPH Quinone Reductase (Ubiquinone-8) (NADPHQR2)
   H+ + NADPH + Ubiquinone-8 → NADP+ + Ubiquinol-8  (cytosol)
   Genes: WP_087144678.1

8. NAD transhydrogenase (NADTRHD), EC 1.6.1.3
   NAD+ + NADPH → NADH + NADP+  (cytosol)
   Genes: WP_087142266.1 and WP_087142267.1

9. Nitrite Reductase (NADH) (NTRIR2x), EC 1.7.1.4
   5 H+ + 3 NADH + Nitrite → 2 H2O + 3 NAD+ + Ammonium  (cytosol)
   Genes: WP_087143183.1 and WP_087143184.1

10. QRr
   H+ + NADPH + Ubiquinone → NADP+ + Ubiquinol  (cytosol)
   Genes: WP_087144609.1

11. NAD(P) transhydrogenase (THD2), EC 1.6.1.1
   NADH [cytosol] + NADP+ [cytosol] + 2 H+ [extracellular space] → 2 H+ [cytosol] + NAD+ [cytosol] + NADPH [cytosol]
   Genes: WP_087142266.1 and WP_087142267.1

12. NAD(P) transhydrogenase (periplasm) (THD2pp), EC 1.6.1.1
   NADH [cytosol] + NADP+ [cytosol] + 2 H+ [periplasm] → 2 H+ [cytosol] + NAD+ [cytosol] + NADPH [cytosol]
   Genes: WP_087142266.1 and WP_087142267.1

13. Thioredoxin reductase (NADPH) (TRDR), EC 1.8.1.9
   H+ + NADPH + Oxidized thioredoxin → NADP+ + Reduced thioredoxin  (cytosol)
   Genes: WP_087142663.1 or WP_087143565.1 or WP_087144090.1 or WP_087145147.1 or (WP_087142663.1 and WP_087144090.1) or (WP_087144090.1 and WP_087144905.1)

14. CYO1b
   0.5 O2 + 2 Ferrocytochrome c C42H53FeN8O6S2 → H2O + 2 Ferricytochrome c  (cytosol)
   Genes: WP_087143990.1 and WP_087143991.1 and WP_087143992.1 and WP_087143993.1

15. CYO1 KT (CYO1_KT)
   2 H+ [cytosol] + Ubiquinol-8 [cytosol] + 2 Ferricytochrome c [cytosol] → Ubiquinone-8 [cytosol] + 2 H+ [periplasm] + 2 Ferrocytochrome c C42H53FeN8O6S2 [cytosol]
   Genes: WP_087143022.1 and WP_087143023.1 and WP_087143024.1

16. Cytochrome oxidase bd (menaquinol-8: 2 protons) (periplasm) (CYTBD2pp)
   2 H+ [cytosol] + Menaquinol 8 [cytosol] + 0.5 O2 [cytosol] → H2O [cytosol] + Menaquinone 8 [cytosol] + 2 H+ [periplasm]
   Genes: WP_087143049.1 and WP_087143050.1

17. NADH dehydrogenase (menaquinone-8 & 0 protons) (NADH10)
   H+ + Menaquinone 8 + NADH → Menaquinol 8 + NAD+  (cytosol)
   Genes: WP_087143519.1

18. NADPH Quinone Reductase (Menaquinone-8) (NADPHQR3)
   H+ + Menaquinone 8 + NADPH → Menaquinol 8 + NADP+  (cytosol)
   Genes: WP_087143519.1

Genes: WP_087142453.1, WP_087142454.1, WP_087142455.1, WP_087142456.1, WP_087142457.1, WP_087142458.1, WP_087142459.1, WP_087142460.1, WP_087142760.1, WP_087143990.1, WP_087143991.1, WP_087143992.1, WP_087143993.1, WP_087143022.1, WP_087143023.1, WP_087143024.1, WP_087143049.1, WP_087143050.1, WP_087143519.1, WP_087144474.1, WP_087144678.1, WP_087142266.1, WP_087142267.1, WP_087143183.1, WP_087143184.1, WP_087144609.1, WP_087142663.1, WP_087143565.1, WP_087144090.1, WP_087145147.1, WP_087144905.1